Target: TMEM62
Organism: Homo sapiens
Evidence: text mining, prediction, high-throughput screens or automatic expansion of pathway diagrams; not curated as such by hand
Identifier: Q0P6H9
Protein name: Transmembrane protein 62

Text-mined or predicted regulation:
1. Transcription factors without a cited paper, each regulates transcription of TMEM62: CEBPA, CTCF, GATA2, RUNX1, STAT1, TFAP2C [PAZAR, DoRothEA confidence D]; PRDM14 [HOCOMOCO, PAZAR, DoRothEA confidence C]

Intercellular roles and location: cell surface, intracellular, transmembrane